Arginine biosynthesis - Propioniciclava sp. MC1595
KEGG pathway brt00220
Organism: Propioniciclava sp. MC1595 (Prokaryotes > Bacteria > Actinomycetota > Propioniciclava)
Genes are placed on KEGG's reference pathway by orthology. The organism may not use every step.
Class: Metabolism > Amino acid metabolism

Ornithine biosynthesis, glutamate => ornithine (module M00028, complete in this genome):
1. L-Glutamate => N-Acetyl-L-glutamate. Acetyl-CoA + L-Glutamate <=> CoA + N-Acetyl-L-glutamate (R00259, EC 2.3.1.1). Catalysed by glutamate N-acetyltransferase / amino-acid N-acetyltransferase: argJ (J4N02_09735); N-acetylglutamate synthase: J4N02_15965.
2. N-Acetyl-L-glutamate => N-Acetyl-L-glutamate 5-phosphate. ATP + N-Acetyl-L-glutamate <=> ADP + N-Acetyl-L-glutamate 5-phosphate (R02649, EC 2.7.2.8). Catalysed by acetylglutamate kinase: argB (J4N02_09730).
3. N-Acetyl-L-glutamate 5-phosphate => N-Acetyl-L-glutamate 5-semialdehyde. N-Acetyl-L-glutamate 5-semialdehyde + Orthophosphate + NADP+ <=> N-Acetyl-L-glutamate 5-phosphate + NADPH + H+ (R03443, EC 1.2.1.38). Catalysed by N-acetyl-gamma-glutamyl-phosphate reductase: J4N02_09740.
4. N-Acetyl-L-glutamate 5-semialdehyde => N-Acetylornithine. N-Acetylornithine + 2-Oxoglutarate <=> N-Acetyl-L-glutamate 5-semialdehyde + L-Glutamate (R02283, EC 2.6.1.11). Catalysed by acetylornithine/N-succinyldiaminopimelate aminotransferase: J4N02_09725.
5. N-Acetylornithine => L-Ornithine. N-Acetylornithine + H2O <=> Acetate + L-Ornithine (R00669, EC 3.5.1.16). Catalysed by acetylornithine deacetylase: argE (J4N02_05480). Alternatively: N-Acetylornithine + L-Glutamate <=> L-Ornithine + N-Acetyl-L-glutamate (R02282, EC 2.3.1.35). Catalysed by glutamate N-acetyltransferase / amino-acid N-acetyltransferase: argJ.

Arginine biosynthesis, ornithine => arginine (module M00844, complete in this genome):
1. Carbamoyl phosphate + L-Ornithine => L-Citrulline. Carbamoyl phosphate + L-Ornithine <=> Orthophosphate + L-Citrulline (R01398, EC 2.1.3.3). Catalysed by ornithine carbamoyltransferase: argF (J4N02_01490).
2. L-Citrulline + L-Aspartate => N-(L-Arginino)succinate. ATP + L-Citrulline + L-Aspartate <=> AMP + Diphosphate + N-(L-Arginino)succinate (R01954, EC 6.3.4.5). Catalysed by argininosuccinate synthase: argG (J4N02_06625).
3. N-(L-Arginino)succinate => L-Arginine + Fumarate. N-(L-Arginino)succinate <=> Fumarate + L-Arginine (R01086, EC 4.3.2.1). Catalysed by argininosuccinate lyase: argH (J4N02_09715).

Ornithine-ammonia cycle (module M00978, partly present):
1. Ammonia => L-Glutamine. ATP + L-Glutamate + Ammonia <=> ADP + Orthophosphate + L-Glutamine (R00253, EC 6.3.1.2). Catalysed by glutamine synthetase: J4N02_05075, glnA (J4N02_05140).
2. L-Glutamine => Carbamoyl phosphate. 2 ATP + L-Glutamine + HCO3- + H2O <=> 2 ADP + Orthophosphate + L-Glutamate + Carbamoyl phosphate (R00575, EC 6.3.5.5). Catalysed by carbamoyl-phosphate synthase large subunit: carB (J4N02_08600), carB (J4N02_13050); carbamoyl-phosphate synthase small subunit: carA (J4N02_08605).
3. Carbamoyl phosphate => L-Citrulline. Reaction R01398 (argF), as in step 1 of module M00844.
4. L-Citrulline => N-(L-Arginino)succinate. Reaction R01954 (argG), as in step 2 of module M00844.
5. N-(L-Arginino)succinate => L-Arginine. Reaction R01086 (argH), as in step 3 of module M00844.
6. L-Arginine => CO2 + Ammonia. Reaction R13308. No gene is listed for this step.

Further reactions:
  N-Acetyl-L-citrulline => L-Citrulline. N-Acetyl-L-citrulline + H2O <=> Acetate + L-Citrulline (R09107, EC 3.5.1.16). Catalysed by acetylornithine deacetylase: argE.
  L-Arginine => L-Ornithine + Urea. L-Arginine + H2O <=> L-Ornithine + Urea (R00551, EC 3.5.3.1). Catalysed by arginase: rocF (J4N02_08865).
  L-Glutamate <=> Ammonia. L-Glutamate + NAD+ + H2O <=> 2-Oxoglutarate + Ammonia + NADH + H+ (R00243, EC 1.4.1.2). Catalysed by glutamate dehydrogenase: J4N02_09460.
  L-Glutamate <=> Ammonia. L-Glutamate + NADP+ + H2O <=> 2-Oxoglutarate + Ammonia + NADPH + H+ (R00248, EC 1.4.1.4). Catalysed by glutamate dehydrogenase (NADP+): gdhA (J4N02_06615).
  L-Glutamine => Ammonia. L-Glutamine + H2O <=> L-Glutamate + Ammonia (R00256, EC 3.5.1.2, 6.3.5.5). Catalysed by glutaminase: glsA (J4N02_11050), glsA (J4N02_15825); carbamoyl-phosphate synthase large subunit: carB; carbamoyl-phosphate synthase small subunit: carA; phosphoribosylformylglycinamidine synthase subunit PurQ / glutaminase: J4N02_04465.
  Urea => Ammonia + HCO3-. Urea + 2 H2O <=> HCO3- + 2 Ammonia (R13420, EC 3.5.1.5). Catalysed by urease subunit alpha: ureC (J4N02_00140); urease subunit gamma/beta: J4N02_00135.

Modules complete in this genome:
  Ornithine biosynthesis, glutamate => ornithine (M00028)
  Arginine biosynthesis, ornithine => arginine (M00844)
